# Protein homeostasis > ubiquitin-proteasome system > membrane-associated protein degradation > ER-associated protein degradation (ERAD) > HRD1 E3 ubiquitin ligase complex > E3 ubiquitin ligase component HRD1

Organism: Chenopodium quinoa
Source: MapMan bin assignment (PLAZA 5.0)

Genes assigned to this bin (2):
- AUR62028169
- LOC110726747 (ERAD-associated E3 ubiquitin-protein ligase HRD1B-like)

Identifier: 19.2.4.2.1.1
Parent bin: Protein homeostasis > ubiquitin-proteasome system > membrane-associated protein degradation > ER-associated protein degradation (ERAD) > HRD1 E3 ubiquitin ligase complex
